Short-chain dehydrogenase/reductase 3 (Retinol dehydrogenase 10, Rdh10, UniProt Q80ZF7)

Organism: Rattus norvegicus
EC: 1.1.1.300

Function:
Retinol dehydrogenase with a clear preference for NADP. Converts all-trans-retinol to all-trans-retinal.

Reactions catalysed:
11-cis-Retinaldehyde + NADP => Retinal + NADPH